EMBL GEMs Micromonospora rhizosphaerae DSM 45431: Glycine and Serine Metabolism
Organism: Micromonospora rhizosphaerae DSM 45431
9 reactions and 16 genes.
The model file names no subsystems; reactions are grouped by the subsystem or pathway that their identifiers have in BiGG, VMH, KEGG or MetaCyc, so a group may be only a fragment of its pathway.

reaction | equation | compartment | EC | gene rule | PMID
D-serine dehydrogenase | NADP+ + D-Serine ⇌ 2-Aminomalonate semialdehyde + H+ + NADPH | cytosol | - | WP_091335947.1 | -
L-serine dehydrogenase | NADP+ + L-Serine ⇌ 2-Aminomalonate semialdehyde + H+ + NADPH | cytosol | 1.1.1.276 | WP_091335947.1 or WP_091344087.1 | -
Glycerate kinase | ATP + (R)-Glycerate → D-Glycerate 2-phosphate + ADP + H+ | cytosol | 2.7.1.31 | WP_091349838.1 or WP_091350096.1 | -
Phosphoglycerate dehydrogenase | 3-Phospho-D-glycerate + NAD+ → 3-Phosphohydroxypyruvate + H+ + NADH | cytosol | 1.1.1.95 | WP_091339821.1 or WP_091342061.1 or WP_091342149.1 | -
Phosphoserine transaminase | 3-Phosphohydroxypyruvate + L-Glutamate → 2-Oxoglutarate + O-Phospho-L-serine | cytosol | 2.6.1.52 | WP_091337676.1 | -
Phosphoserine phosphatase (L-serine) | H2O + O-Phospho-L-serine → Phosphate + L-Serine | cytosol | 3.1.3.3 | WP_091335886.1 or WP_091336245.1 | -
Glycine hydroxymethyltransferase, reversible | L-Serine + 5,6,7,8-Tetrahydrofolate ⇌ Glycine + H2O + 5,10-Methylenetetrahydrofolate | cytosol | 2.1.2.1 | WP_091344625.1 or WP_091347310.1 | -
L-serine deaminase | L-Serine → Ammonium + Pyruvate | cytosol | 4.3.1.19 | WP_091337701.1 or WP_091338711.1 | -
L-threonine dehydrogenase | NAD+ + L-Threonine → L-2-Amino-3-oxobutanoate + H+ + NADH | cytosol | 1.1.1.103 | WP_091342768.1 or WP_091343601.1 | -

Genes: WP_091335947.1, WP_091344625.1, WP_091347310.1, WP_091349838.1, WP_091350096.1, WP_091344087.1, WP_091339821.1, WP_091342061.1, WP_091342149.1, WP_091337676.1, WP_091335886.1, WP_091336245.1, WP_091337701.1, WP_091338711.1, WP_091342768.1, WP_091343601.1